Clusters of the STRING functional association network
Organism: Malus domestica
Each line gives the genes, then the name.

DVH24_012694, DVH24_016577, DVH24_012877, DVH24_039600, DVH24_023519, DVH24_036841, DVH24_036844, DVH24_032894, DVH24_027214, DVH24_041805, DVH24_017339, DVH24_022082, DVH24_033386, DVH24_020237, DVH24_033383, DVH24_020505, DVH24_008732, DVH24_035927, DVH24_011044, DVH24_009116, DVH24_011245, DVH24_030403, DVH24_002702, DVH24_006677, DVH24_002701, DVH24_038306, DVH24_026107, DVH24_014572, DVH24_026108 -> Protein targeting to peroxisome
DVH24_012694, DVH24_016577, DVH24_039600, DVH24_036844, DVH24_027214, DVH24_041805, DVH24_017339, DVH24_022082, DVH24_033383, DVH24_020505, DVH24_008732, DVH24_011044, DVH24_011245, DVH24_006677, DVH24_002701, DVH24_038306 -> Protein import into peroxisome matrix
DVH24_012694, DVH24_039600, DVH24_036844, DVH24_041805, DVH24_017339, DVH24_033383, DVH24_020505, DVH24_008732, DVH24_011245, DVH24_038306 -> Peroxisome targeting sequence binding, and Pex14 N-terminal domain
DVH24_012694, DVH24_039600, DVH24_036844, DVH24_011245, DVH24_038306 -> Peroxisome targeting sequence binding, and Pex, N-terminal
DVH24_041805, DVH24_017339, DVH24_033383, DVH24_020505, DVH24_008732 -> Peroxisome targeting sequence binding, and Pex14 N-terminal domain
DVH24_012877, DVH24_023519, DVH24_036841, DVH24_032894, DVH24_020237, DVH24_035927, DVH24_009116, DVH24_030403, DVH24_026107, DVH24_014572, DVH24_026108 -> Integral component of peroxisomal membrane, and Peroxisome biogenesis
DVH24_023519, DVH24_032894, DVH24_035927, DVH24_026107, DVH24_026108 -> Peroxisome biogenesis, and Protein import into peroxisome membrane
DVH24_031458, DVH24_012747, DVH24_019699, DVH24_005858, DVH24_003829, DVH24_038911 -> Mitochondria fission 1 protein, and AAA ATPase, CDC48 family
DVH24_029812, DVH24_041007, DVH24_024961, DVH24_022483, DVH24_026519, DVH24_022369 -> AAA-type ATPase, N-terminal domain, and Class I peroxisomal membrane protein import
DVH24_037440, DVH24_025318, DVH24_012838, DVH24_012459, DVH24_012861, DVH24_029580, DVH24_019014, DVH24_019013, DVH24_006966, DVH24_041075, DVH24_034837, DVH24_035101, DVH24_005979, DVH24_005793, DVH24_036938, DVH24_005980, DVH24_040162, DVH24_042020, DVH24_022116, DVH24_031583, DVH24_042273, DVH24_006065, DVH24_006071, DVH24_020722, DVH24_020250, DVH24_020270, DVH24_020717, DVH24_035729, DVH24_000993, DVH24_001004, DVH24_011069, DVH24_001011, DVH24_030279, DVH24_038124, DVH24_038122, DVH24_003766, DVH24_018281, DVH24_018288, DVH24_038969 -> E3 ubiquitin ligase RBR family, and GYF domain
DVH24_025318, DVH24_012838, DVH24_012459, DVH24_029580, DVH24_006966, DVH24_034837, DVH24_005979, DVH24_005793, DVH24_036938, DVH24_005980, DVH24_042020, DVH24_022116, DVH24_042273, DVH24_006065, DVH24_006071, DVH24_020722, DVH24_020270, DVH24_020717, DVH24_035729, DVH24_000993, DVH24_001004, DVH24_011069, DVH24_001011, DVH24_030279, DVH24_038124, DVH24_038122, DVH24_018281, DVH24_018288, DVH24_038969 -> E3 ubiquitin ligase RBR family, and Xaa-Pro dipeptidyl-peptidase-like domain
DVH24_012838, DVH24_012459, DVH24_029580, DVH24_006966, DVH24_005979, DVH24_005793, DVH24_036938, DVH24_005980, DVH24_042020, DVH24_022116, DVH24_042273, DVH24_006065, DVH24_006071, DVH24_020270, DVH24_000993, DVH24_001004, DVH24_001011, DVH24_030279, DVH24_038124, DVH24_038122, DVH24_018281, DVH24_018288, DVH24_038969 -> E3 ubiquitin ligase RBR family
DVH24_012838, DVH24_012459, DVH24_006966, DVH24_005793, DVH24_036938, DVH24_022116, DVH24_042273, DVH24_006065, DVH24_020270, DVH24_001004, DVH24_001011, DVH24_030279, DVH24_018281, DVH24_018288, DVH24_038969 -> E3 ubiquitin ligase RBR family
DVH24_006966, DVH24_005793, DVH24_036938, DVH24_042273, DVH24_020270, DVH24_001011, DVH24_030279, DVH24_018281, DVH24_018288, DVH24_038969 -> Ariadne domain, and E3 ubiquitin ligase RBR family
DVH24_006966, DVH24_005793, DVH24_020270, DVH24_001011, DVH24_018281 -> Ariadne domain, and RNA-DNA hybrid ribonuclease activity
DVH24_036938, DVH24_042273, DVH24_030279, DVH24_018288, DVH24_038969 -> Ariadne domain, and RNA-DNA hybrid ribonuclease activity
DVH24_012838, DVH24_012459, DVH24_022116, DVH24_006065, DVH24_001004 -> In Between Ring fingers
DVH24_037440, DVH24_012861, DVH24_019014, DVH24_019013, DVH24_041075, DVH24_035101, DVH24_040162, DVH24_031583, DVH24_020250, DVH24_003766 -> GYF domain, and Tandem repeat in fly CG14066 (La related protein), human KIAA0731 and worm R144.7. Unknown function.
DVH24_037440, DVH24_012861, DVH24_019014, DVH24_019013, DVH24_020250 -> GYF domain, and Eukaryotic initiation factor 4E
DVH24_027831, DVH24_003618, DVH24_024853, DVH24_022302, DVH24_022461 -> Ubiquitin-associated protein 1, and ESCRT-II complex subunit
DVH24_037474, DVH24_030946, DVH24_025611, DVH24_016623, DVH24_019426, DVH24_040055, DVH24_034209, DVH24_041489, DVH24_036857, DVH24_042056, DVH24_027140, DVH24_017481, DVH24_017128, DVH24_034565, DVH24_035302, DVH24_035316, DVH24_020026, DVH24_042575, DVH24_011895, DVH24_009998, DVH24_011596, DVH24_030384, DVH24_005472, DVH24_033904 -> Mixed, incl. Zinc finger, SIAH-type, and BTB/POZ and MATH domain-containing protein 1-6
DVH24_025611, DVH24_016623, DVH24_019426, DVH24_040055, DVH24_034209, DVH24_041489, DVH24_042056, DVH24_027140, DVH24_017481, DVH24_035316, DVH24_011895, DVH24_033904 -> Zinc finger, SIAH-type, and BTB/POZ and MATH domain-containing protein 1-6
DVH24_016623, DVH24_041489, DVH24_042056, DVH24_017481, DVH24_035316, DVH24_011895 -> Zinc finger, SIAH-type, and SGS domain
DVH24_015481, DVH24_007423, DVH24_012260, DVH24_016258, DVH24_025256, DVH24_016477, DVH24_039455, DVH24_019366, DVH24_029158, DVH24_039468, DVH24_019308, DVH24_039940, DVH24_023548, DVH24_041189, DVH24_041449, DVH24_005702, DVH24_026963, DVH24_041631, DVH24_041711, DVH24_034437, DVH24_000303, DVH24_042344, DVH24_033095, DVH24_033152, DVH24_006877, DVH24_024109, DVH24_013987, DVH24_023897, DVH24_009721, DVH24_008367, DVH24_009089, DVH24_025077, DVH24_021338, DVH24_001121, DVH24_000938, DVH24_001359, DVH24_002939, DVH24_038473, DVH24_002983, DVH24_038952, DVH24_018372, DVH24_017780, DVH24_038397, DVH24_025782, DVH24_017645, DVH24_009844, DVH24_033921, DVH24_027509 -> Mitochondrial small ribosomal subunit, and Ribosome
DVH24_025611, DVH24_019426, DVH24_040055, DVH24_034209, DVH24_027140, DVH24_033904 -> BTB/POZ and MATH domain-containing protein 1-6, and Seven in absentia protein family
DVH24_015481, DVH24_007423, DVH24_012260, DVH24_025256, DVH24_039455, DVH24_039468, DVH24_019308, DVH24_039940, DVH24_041189, DVH24_041449, DVH24_005702, DVH24_000303, DVH24_042344, DVH24_033095, DVH24_033152, DVH24_006877, DVH24_023897, DVH24_009721, DVH24_008367, DVH24_009089, DVH24_021338, DVH24_001121, DVH24_000938, DVH24_002939, DVH24_038473, DVH24_002983, DVH24_038952, DVH24_018372, DVH24_017780, DVH24_038397, DVH24_017645, DVH24_009844, DVH24_033921, DVH24_027509 -> Mixed, incl. Mitochondrial ribosome, and Ribosomal protein L11/L12
DVH24_037474, DVH24_030946, DVH24_036857, DVH24_017128, DVH24_034565, DVH24_035302, DVH24_020026, DVH24_042575, DVH24_009998, DVH24_011596, DVH24_030384, DVH24_005472 -> Mostly uncharacterized, incl. Seven in absentia protein family, and Regulation of apoptotic process
DVH24_030946, DVH24_036857, DVH24_017128, DVH24_034565, DVH24_035302, DVH24_011596, DVH24_030384 -> Mixed, incl. Tyrosine-protein kinase, catalytic domain, and Citric acid cycle (TCA cycle)
DVH24_037474, DVH24_020026, DVH24_042575, DVH24_009998, DVH24_005472 -> Mixed, incl. Seven in absentia protein family, and Regulation of apoptotic process
DVH24_015481, DVH24_012260, DVH24_025256, DVH24_039455, DVH24_039940, DVH24_041189, DVH24_041449, DVH24_000303, DVH24_042344, DVH24_033152, DVH24_006877, DVH24_023897, DVH24_009721, DVH24_008367, DVH24_009089, DVH24_021338, DVH24_000938, DVH24_002939, DVH24_038473, DVH24_002983, DVH24_038952, DVH24_018372, DVH24_017780, DVH24_038397, DVH24_017645, DVH24_009844, DVH24_033921, DVH24_027509 -> Mixed, incl. Mitochondrial small ribosomal subunit, and Ribosomal protein L11/L12
DVH24_012260, DVH24_039455, DVH24_039940, DVH24_041189, DVH24_041449, DVH24_042344, DVH24_023897, DVH24_002983, DVH24_038952, DVH24_018372, DVH24_017780 -> Mixed, incl. Ribosomal protein L11/L12, and Ribosomal protein L9
DVH24_027650, DVH24_030966, DVH24_029219, DVH24_016785, DVH24_029944, DVH24_004482, DVH24_041441, DVH24_041442, DVH24_036599, DVH24_036600, DVH24_003484, DVH24_005811, DVH24_036498, DVH24_036782, DVH24_003653, DVH24_032810, DVH24_032794, DVH24_032930, DVH24_032804, DVH24_032752, DVH24_005818, DVH24_032799, DVH24_041963, DVH24_038135, DVH24_035279, DVH24_011992, DVH24_033312, DVH24_033313, DVH24_008522, DVH24_011655, DVH24_001383, DVH24_001091, DVH24_001160, DVH24_026830, DVH24_015095, DVH24_015353, DVH24_004093, DVH24_038161, DVH24_038695, DVH24_038740, DVH24_002910, DVH24_004267, DVH24_039208, DVH24_038547, DVH24_038706, DVH24_017844, DVH24_026401, C3HL1 -> Nucleosome core, and Histone H3
DVH24_029219, DVH24_016785, DVH24_029944, DVH24_041441, DVH24_041442, DVH24_005811, DVH24_036498, DVH24_036782, DVH24_032810, DVH24_032794, DVH24_032930, DVH24_032804, DVH24_032752, DVH24_005818, DVH24_032799, DVH24_041963, DVH24_038135, DVH24_033312, DVH24_033313, DVH24_008522, DVH24_011655, DVH24_001383, DVH24_001091, DVH24_001160, DVH24_026830, DVH24_015095, DVH24_015353, DVH24_004093, DVH24_038161, DVH24_038695, DVH24_038740, DVH24_002910, DVH24_004267, DVH24_039208, DVH24_038547, DVH24_038706, DVH24_017844, DVH24_026401, C3HL1 -> Nucleosome core, and SUVR5, C2H2-type Zinc finger, 3 repeats
DVH24_029219, DVH24_016785, DVH24_029944, DVH24_041441, DVH24_041442, DVH24_005811, DVH24_036498, DVH24_036782, DVH24_032810, DVH24_032794, DVH24_032930, DVH24_032804, DVH24_032752, DVH24_005818, DVH24_041963, DVH24_038135, DVH24_033312, DVH24_033313, DVH24_008522, DVH24_001383, DVH24_001091, DVH24_026830, DVH24_015095, DVH24_015353, DVH24_004093, DVH24_038161, DVH24_038740, DVH24_002910, DVH24_039208, DVH24_038706, DVH24_017844, DVH24_026401, C3HL1 -> Nucleosome core, and SUVR5, C2H2-type Zinc finger, 3 repeats
DVH24_029219, DVH24_016785, DVH24_005811, DVH24_036498, DVH24_032810, DVH24_032794, DVH24_032930, DVH24_032804, DVH24_032752, DVH24_005818, DVH24_041963, DVH24_038135, DVH24_033312, DVH24_033313, DVH24_001383, DVH24_001091, DVH24_026830, DVH24_015095, DVH24_038161, DVH24_038740, DVH24_002910, DVH24_039208, DVH24_017844, C3HL1 -> Nucleosome core, and At5g08430-like
DVH24_029219, DVH24_005811, DVH24_032794, DVH24_032804, DVH24_032752, DVH24_005818, DVH24_041963, DVH24_038135, DVH24_033312, DVH24_001383, DVH24_015095, DVH24_038740, DVH24_039208, DVH24_017844, C3HL1 -> Nucleosome core, and At5g08430-like
DVH24_029219, DVH24_032794, DVH24_032804, DVH24_032752, DVH24_005818, DVH24_041963, DVH24_038135, DVH24_033312, DVH24_015095, DVH24_038740 -> Nucleosome core
DVH24_032804, DVH24_005818, DVH24_038135, DVH24_033312, DVH24_038740 -> Mixed, incl. At5g08430-like, and Histone H4
DVH24_029219, DVH24_032794, DVH24_032752, DVH24_041963, DVH24_015095 -> Mixed, incl. Histone H4, and Histone H2B
DVH24_012260, DVH24_041449, DVH24_042344, DVH24_023897, DVH24_038952 -> Mixed, incl. Ribosomal protein L9, and Ribosomal protein L20
